Organism: Durio zibethinus
Source: MapMan bin assignment (PLAZA 5.0)

Genes assigned to this bin (3):
- Duzib132G0431
- Duzib052G0770
- Duzib147G0818

MapMan bin: Coenzyme metabolism > iron-sulfur cluster assembly machinery > mitochondrial ISC system > transfer phase > chaperone (HSCA)
Identifier: 7.11.2.2.5
Parent bin: Coenzyme metabolism > iron-sulfur cluster assembly machinery > mitochondrial ISC system > transfer phase
